Pathway: Integrated stress response (ISR) signaling pathway - Superficieibacter sp. HKU1
KEGG pathway supe04156
Organism: Superficieibacter sp. HKU1 (Prokaryotes > Bacteria > Enterobacteria > Superficieibacter)
Projected from a reference pathway through KEGG orthologs, so not all of it need apply to this organism.
Class: Cellular Processes > Cell growth and death

[Genes]
* htpG (P0H77_06330): molecular chaperone HtpG [K04079]
* P0H77_07435: tRNA-Met [K14230]
* P0H77_07455: tRNA-Met [K14230]
* P0H77_17360: tRNA-Met [K14230]
* P0H77_17365: tRNA-Met [K14230]
* P0H77_17370: tRNA-Met [K14230]
* P0H77_19275: tRNA-Ile [K14230]
* P0H77_20045: tRNA-Met [K14230]
* dnaK (P0H77_04165): molecular chaperone DnaK [K04043]
* groL (P0H77_20765): chaperonin GroEL [K04077; EC 5.6.1.7]
* P0H77_12250: gamma-glutamylcyclotransferase [K07232; EC 4.3.2.7]
